A KEGG organism pathway
Organism: Mandrillus leucophaeus (drill) (Eukaryotes > Animals > Mammals > Primates)
Derived from the reference map by orthology, which does not show that the pathway is active here.

Interactions and regulation (reference wiring, genes placed by orthology):
  Key: -> activation, -| inhibition, => induced expression, =| repressed expression, --- binding, -+- dissociation, ..> indirect effect, -/- lost interaction, ... state change.
  Acetylcholine -> CHRM1 group (CHRM1, CHRM2, CHRM3, CHRM4, CHRM5)
  L-Adrenaline/L-Noradrenaline -> ADRA1A group (ADRA1A, ADRA1B, ADRA2A, ADRA2B, ADRA2C, ADRB2, ADRB3)
  Dopamine -> DRD1 group (DRD1, DRD2, DRD3, DRD5)
  GHRL -> GHSR
  POMC -> MC2R/MC3R/MC4R
  F2 group (F2, PLG, CTSG, 105546588 [PRSS1_2_3], 105546591 [PRSS1_2_3], 105546592 [PRSS1_2_3], 105546593 [PRSS1_2_3], 105546594 [PRSS1_2_3], 105546595 [PRSS1_2_3], 105546597 [PRSS1_2_3], 105546598 [PRSS1_2_3]) -> F2R/F2RL1/F2RL2
  Anandamide/2-Arachidonoylglycerol -> CNR1/CNR2
  2-Acetyl-1-alkyl-sn-glycero-3-phosphocholine -> PTAFR
  CALCB/CALCA/ADM -> CALCR/CALCRL
  CRH/UCN3/UCN2 -> CRHR1/CRHR2
  Calcitonin -> CALCR/CALCRL
  SLURP1/LYPD6/LYPD6B -> CHRNA1 group (CHRNA1, CHRNA2, CHRNA3, CHRNA4, CHRNA5, CHRNA6, CHRNA7, CHRNA9, CHRNA10, CHRNB1, CHRNB2, CHRNB3, CHRNB4, CHRND, CHRNE, CHRNG)
  N-Acetylaspartylglutamate -> GRIN1 group (GRIN1, GRIN2A, GRIN2B, GRIN2C, GRIN2D, GRIN3A, GRIN3B)
  4-Aminobutanoate -> GABRA1 group (GABRA1, GABRA6, GABRA3, GABRA2, GABRA4, GABRA5, GABRB2, GABRB1, GABRB3, GABRD, GABRE, GABRG2, GABRG1, GABRG3, GABRP, GABRR2, GABRR1, GABRR3, GABRQ)
  Acetylcholine -> CHRNA1 group
  Serotonin -> HTR1D group (HTR1D, HTR1A, HTR1F, HTR1B, HTR2A, HTR2C, HTR2B, HTR4, HTR5A, HTR6, HTR7, 105545820 [HTR1], 105545917 [HTR1], 105542086 [HTR5])
  Histamine -> HRH1/HRH2/HRH3
  Tyramine/Tryptamine/Octopamine -> TAAR1 group (TAAR1, TAAR4, TAAR5, TAAR6, TAAR8, TAAR9, 105535050 [TAAR], 105535058 [TAAR])
  NMU/NMS -> NMUR1/NMUR2
  NPFF/NPVF -> NPFFR1/NPFFR2
  PMCH -> MCHR1/MCHR2
  GNRH1/GNRH2 -> GNRHR/GNRHR2
  TRH -> TRHR
  GIP -> GIPR
  GCG -> GCGR
  GCG -> GLP1R/GLP2R
  ATP/UTP/ADP -> P2RX2 group (P2RX2, P2RX3, P2RX4, P2RX5, P2RX7, P2RX6)
  L-Glutamate -> GRIA1 group (GRIA1, GRIA2, GRIA3, GRIA4, GRIK1, GRIK2, GRIK3, GRIK4, GRIK5, GRID1, GRID2, GRIN1, GRIN2A, GRIN2B, GRIN2C, GRIN2D, GRIN3A, GRIN3B)
  L-Aspartate -> GRIA1 group
  L-Cysteate -> GRIA1 group
  L-Homocysteic acid -> GRIA1 group
  APELA -> APLNR
  AGT -> AGTR1/AGTR2
  APLN -> APLNR
  NPY/PPY -> NPY1R group (NPY1R, NPY2R, NPY5R, GPR83, 105547351 [NPY4R], 105531281 [NPY6R])
  NPS -> NPSR1
  FSHB/CGA -> FSHR
  LHB/CGA -> LHCGR
  TSHB/CGA -> TSHR
  GPHA2/GPHB5 -> TSHR
  Melatonin -> MTNR1A/MTNR1B/GPR50
  1-Acyl-sn-glycerol 3-phosphate -> LPAR4 group (LPAR4, LPAR1, LPAR2, LPAR3)
  GHRH -> GHRHR
  PTH/PTH2 -> PTH1R/PTH2R
  ADCYAP1 -> ADCYAP1R1
  Glycine -> GLRA1 group (GLRA1, GLRA2, GLRA3, GLRB)
  beta-Alanine -> GLRA1 group
  Taurine -> GLRA1 group
  N-Arachidonyldopamine -> TRPV1
  NMB/GRP -> NMBR/GRPR/BRS3
  KNG1 -> BDKRB1/BDKRB2
  C3 -> C3AR1
  Bombesin -> NMBR/GRPR/BRS3
  NTS -> NTSR1/NTSR2
  POMC/PDYN -> OPRD1 group (OPRD1, OPRK1, OPRM1, OPRL1)
  Morphine -> OPRD1 group
  Endomorphin-1/Endomorphin-2 -> OPRD1 group
  Prostaglandin D2 -> PTGDR
  Prostaglandin E2 -> PTGER1 group (PTGER1, PTGER2, PTGER3, PTGER4)
  Sphingosine 1-phosphate/Sphinganine 1-phosphate -> S1PR1 group (S1PR1, S1PR3, S1PR2, S1PR4, S1PR5)
  Leukotriene B4 -> LTB4R/LTB4R2
  VIP -> VIPR1
  N-Oleoyldopamine -> TRPV1
  Anandamide -> TRPV1
  Porphyrin -> TSPO/TSPO2
  Palmitoylethanolamide -> TRPV1
  C5 -> C5AR1
  CCK -> CCKAR/CCKBR
  Lipoxin A4 -> FPR1/FPR2/FPR3
  OXT -> OXTR
  SST -> SSTR1 group (SSTR1, SSTR2, SSTR3, SSTR4, SSTR5)
  Prostaglandin F2alpha -> PTGFR
  Prostaglandin I2 -> PTGIR
  Thromboxane A2 -> TBXA2R
  AGT -> MAS1
  RLN2/RLN3/INSL5 -> RXFP1 group (RXFP1, RXFP2, RXFP3, RXFP4)
  L-Glutamate/L-Aspartate/L-Cysteate -> GRM1 group (GRM1, GRM2, GRM3, GRM4, GRM5, GRM6, GRM7, GRM8)
  105551725 [GH] group (105551725 [GH], 105551727 [GH], 105551728 [GH], 105551730 [GH], 105551752 [GH]) -> GHR
  Cortisol -> NR3C1
  Triiodothyronine/Thyroxine -> THRA/THRB
  EDN1/EDN3 -> EDNRA
  SPX -> GALR1/GALR2/GALR3
  TAC1/TAC4 -> TACR1
  TAC1 -> TACR2
  TAC3 -> TACR3
  Adenosine -> ADORA1/ADORA2A/ADORA2B
  ATP/UTP/ADP -> P2RY2 group (P2RY2, P2RY1, P2RY4, P2RY6, LPAR6, LPAR4, GPR35, P2RY14, P2RY8, P2RY11, P2RY13, 105529920 [P2RY10])
  Leukotriene C4/Leukotriene D4/Leukotriene E4 -> CYSLTR1/CYSLTR2
  4-Aminobutanoate -> GABBR1/GABBR2/GPR156
  LEP -> LEPR
  PRL -> PRLR
  Progesterone -> PGRMC1/PGRMC2
  Progesterone -> PAQR9
  Progesterone -> PGRMC1/PGRMC2

Genes:
  105546588: trypsin-2 isoform X1 [K01312; EC 3.4.21.4]
  105546591: trypsin-2-like isoform X1 [K01312; EC 3.4.21.4]
  105546592: trypsin-1-like isoform X1 [K01312; EC 3.4.21.4]
  105546593: putative trypsin-6 isoform X1 [K01312; EC 3.4.21.4]
  105546594: putative trypsin-6 [K01312; EC 3.4.21.4]
  105546595: trypsin-2-like isoform X1 [K01312; EC 3.4.21.4]
  105546597: trypsin-2-like isoform X1 [K01312; EC 3.4.21.4]
  105546598: trypsin-2-like isoform X1 [K01312; EC 3.4.21.4]
  F2 (105554807): prothrombin [K01313; EC 3.4.21.5]
  PLG (105536528): plasminogen isoform X1 [K01315; EC 3.4.21.7]
  CTSG (105532751): cathepsin G [K01319; EC 3.4.21.20]
  KNG1 (105527869): kininogen-1 isoform X1 [K03898]
  F2R (105551619): proteinase-activated receptor 1 [K03914]
  BDKRB1 (105547900): bradykinin receptor B1 [K03915]
  BDKRB2 (105547899): B2 bradykinin receptor isoform X1 [K03916]
  C3 (105530124): complement C3 [K03990]
  C5 (105546332): complement C5 [K03994]
  C3AR1 (105552608): C3a anaphylatoxin chemotactic receptor [K04009]
  C5AR1 (105531781): C5a anaphylatoxin chemotactic receptor 1 [K04010]
  CHRM1 (105549065): muscarinic acetylcholine receptor M1 [K04129]
  CHRM2 (105550540): muscarinic acetylcholine receptor M2 [K04130]
  CHRM3 (105550145): muscarinic acetylcholine receptor M3 [K04131]
  CHRM4 (105554800): muscarinic acetylcholine receptor M4 [K04132]
  CHRM5 (105546019): muscarinic acetylcholine receptor M5 [K04133]
  ADRA1A (105542341): adrenergic receptor alpha-1A [K04135]
  ADRA1B (105529547): adrenergic receptor alpha-1B [K04136]
  ADRA2A (105530168): adrenergic receptor alpha-2A [K04138]
  ADRA2B (105531677): adrenergic receptor alpha-2B [K04139]
  ADRA2C (105555318): adrenergic receptor alpha-2C [K04140]
  ADRB2 (105543452): adrenergic receptor beta-2 [K04142]
  ADRB3 (105549124): adrenergic receptor beta-3 [K04143]
  DRD1 (105546863): D(1A) dopamine receptor [K04144]
  DRD2 (105537428): D(2) dopamine receptor [K04145]
  DRD3 (105529632): dopamine receptor D3 [K04146]
  HRH1 (105549527): histamine receptor H1 [K04149]
  HRH2 (105546861): histamine receptor H2 [K04150]
  HRH3 (105548404): histamine receptor H3 [K04151]
  HTR1D (105529439): 5-hydroxytryptamine receptor 1 [K04153]
  HTR1A (105530646): 5-hydroxytryptamine receptor 1 [K04153]
  HTR1F (105537598): 5-hydroxytryptamine receptor 1 [K04153]
  105545820: 5-hydroxytryptamine receptor 1 [K04153]
  105545917: 5-hydroxytryptamine receptor 1 [K04153]
  HTR1B (105550199): 5-hydroxytryptamine receptor 1 [K04153]
  HTR2A (105534765): 5-hydroxytryptamine receptor 2 [K04157]
  HTR2C (105542714): 5-hydroxytryptamine receptor 2 [K04157]
  HTR2B (105552412): 5-hydroxytryptamine receptor 2 [K04157]
  HTR4 (105543453): 5-hydroxytryptamine receptor 4 [K04160]
  HTR5A (105534367): 5-hydroxytryptamine receptor 5 [K04161]
  105542086: 5-hydroxytryptamine receptor 5 [K04161]
  HTR6 (105548907): 5-hydroxytryptamine receptor 6 [K04162]
  HTR7 (105528579): 5-hydroxytryptamine receptor 7 [K04163]
  AGTR1 (105534119): type-1 angiotensin II receptor isoform X1 [K04166]
  AGTR2 (105537504): angiotensin II receptor type 2 [K04167]
  NMBR (105531789): neuromedin B receptor [K04168]
  GRPR (105550576): gastrin-releasing peptide receptor [K04169]
  BRS3 (105549756): bombesin receptor subtype-3 [K04170]
  FPR1 (105528903): formyl peptide receptor 1 [K04172]
  FPR2 (105528904): formyl peptide receptor-like [K04173]
  FPR3 (105528905): formyl peptide receptor-like [K04173]
  APLNR (105552884): apelin receptor [K04174]
  CCKAR (105528555): cholecystokinin A receptor [K04194]
  CCKBR (105533914): cholecystokinin B receptor [K04195]
  EDNRA (105534521): endothelin receptor type A [K04197]
  MC2R (105543571): melanocortin 2 receptor [K04200]
  MC3R (105538307): melanocortin 3 receptor [K04201]
  MC4R (105553921): melanocortin 4 receptor [K04202]
  NPY1R (105542431): neuropeptide Y receptor type 1 [K04204]
  NPY2R (105532324): neuropeptide Y receptor type 2 [K04205]
  105547351: neuropeptide Y receptor type 4 [K04206]
  NPY5R (105542430): neuropeptide Y receptor type 5 [K04207]
  105531281: neuropeptide Y receptor type 6 [K04208]
  GPR83 (105550135): G protein-coupled receptor 83 [K04210]
  NTSR1 (105548411): neurotensin receptor 1 [K04211]
  NTSR2 (105528545): neurotensin receptor 2 [K04212]
  OPRD1 (105540977): delta-type opioid receptor [K04213]
  OPRK1 (105552438): kappa-type opioid receptor [K04214]
  OPRM1 (105532578): mu-type opioid receptor isoform X1 [K04215]
  OPRL1 (105535019): nociceptin receptor [K04216]
  SSTR1 (105528756): somatostatin receptor 1 [K04217]
  SSTR2 (105532958): somatostatin receptor 2 [K04218]
  SSTR3 (105538903): somatostatin receptor 3 [K04219]
  SSTR4 (105531842): somatostatin receptor 4 [K04220]
  SSTR5 (105529710): somatostatin receptor 5 [K04221]
  TACR1 (105544678): tachykinin receptor 1 [K04222]
  TACR2 (105547437): tachykinin receptor 2 [K04223]
  TACR3 (105548326): tachykinin receptor 3 [K04224]
  AVPR1A (105534233): arginine vasopressin receptor 1A [K04226]
  AVPR1B (105554499): arginine vasopressin receptor 1B [K04227]
  AVPR2 (105555361): arginine vasopressin receptor 2 [K04228]
  OXTR (105554256): oxytocin receptor [K04229]
  GALR1 (105536492): galanin receptor 1 [K04230]
  GALR2 (105541781): galanin receptor 2 [K04231]
  GALR3 (105539028): galanin receptor 3 [K04232]
  F2RL1 (105551186): coagulation factor II (thrombin) receptor-like 1 [K04234]
  F2RL2 (105551204): coagulation factor II (thrombin) receptor-like 2 [K04235]
  HCRTR1 (105535044): hypocretin (orexin) receptor 1 [K04238]
  HCRTR2 (105540586): hypocretin (orexin) receptor 2 [K04239]
  NPFFR1 (105547450): neuropeptide FF receptor 1 [K04240]
  FSHR (105540846): follicle stimulating hormone receptor [K04247]
  LHCGR (105540845): lutropin-choriogonadotropic hormone receptor [K04248]
  TSHR (105531719): thyrotropin receptor isoform X1 [K04249]
  PTGER1 (105540984): prostaglandin E receptor 1 [K04258]
  PTGER2 (105553603): prostaglandin E receptor 2 [K04259]
  PTGER3 (105537933): prostaglandin E receptor 3 [K04260]
  PTGER4 (105529183): LOW QUALITY PROTEIN: prostaglandin E2 receptor EP4 subtype [K04261]
  PTGFR (105551931): prostaglandin F receptor [K04262]
  PTGIR (105531601): prostacyclin receptor [K04263]
  TBXA2R (105530089): thromboxane A2 receptor [K04264]
  ADORA1 (105547086): adenosine receptor A1 isoform X1 [K04265]
  ADORA2A (105546069): adenosine receptor A2a [K04266]
  ADORA2B (105535993): adenosine receptor A2b [K04267]
  P2RY2 (105551068): P2Y purinoceptor 2 [K04269]
  P2RY1 (105534074): P2Y purinoceptor 1 [K04270]
  P2RY4 (105548139): P2Y purinoceptor 4 [K04271]
  P2RY6 (105551066): P2Y purinoceptor 6 [K04272]
  LPAR6 (105552838): lysophosphatidic acid receptor 6 [K04273]
  105529920: putative P2Y purinoceptor 10 isoform X1 [K04274]
  LPAR4 (105530242): lysophosphatidic acid receptor 4 [K04275]
  GPR35 (105531579): C-X-C chemokine receptor type 8 [K04276]
  CNR1 (105542774): cannabinoid receptor 1 [K04277]
  CNR2 (105538095): cannabinoid receptor 2 [K04278]
  PTAFR (105540939): platelet-activating factor receptor [K04279]
  GNRHR (105528593): gonadotropin-releasing hormone receptor [K04280]
  GNRHR2 (105550280): gonadotropin-releasing hormone receptor [K04280]
  TRHR (105530715): thyrotropin-releasing hormone receptor [K04282]
  GHSR (105552584): growth hormone secretagogue receptor [K04284]
  MTNR1A (105540240): melatonin receptor type 1A [K04285]
  MTNR1B (105550119): melatonin receptor type 1B [K04286]
  GPR50 (105533805): G protein-coupled receptor 50 [K04287]
  S1PR1 (105548509): sphingosine 1-phosphate receptor 1 isoform X1 [K04288]
  LPAR1 (105529288): lysophosphatidic acid receptor 1 isoform X1 [K04289]
  S1PR3 (105535943): sphingosine 1-phosphate receptor 3 [K04290]
  LPAR2 (105547339): lysophosphatidic acid receptor 2 [K04291]
  S1PR2 (105549725): sphingosine 1-phosphate receptor 2 [K04292]
  S1PR4 (105530010): sphingosine 1-phosphate receptor 4 isoform X1 [K04293]
  LPAR3 (105541201): lysophosphatidic acid receptor 3 [K04294]
  S1PR5 (105549835): sphingosine 1-phosphate receptor 5 [K04295]
  LTB4R (105532733): leukotriene B4 receptor 1 [K04296]
  LTB4R2 (105532734): leukotriene B4 receptor 2 [K04297]
  P2RY14 (105534081): P2Y purinoceptor 14 [K04299]
  MAS1 (105536532): proto-oncogene Mas [K04303]
  RXFP1 (105532339): relaxin family peptide receptor 1 [K04306]
  RXFP2 (105552212): relaxin family peptide receptor 2 [K04307]
  PRLHR (105554568): prolactin releasing hormone receptor [K04314]
  MCHR1 (105538845): melanin-concentrating hormone receptor 1 [K04320]
  CYSLTR1 (105537321): cysteinyl leukotriene receptor 1 [K04322]
  CYSLTR2 (105552835): cysteinyl leukotriene receptor 2 [K04323]
  PTGDR (105553604): prostaglandin D2 receptor [K04332]
  CALCR (105552562): calcitonin receptor [K04576]
  CALCRL (105553897): calcitonin receptor-like [K04577]
  CRHR1 (105555142): corticotropin releasing hormone receptor 1 [K04578]
  CRHR2 (105533693): corticotropin releasing hormone receptor 2 [K04579]
  GIPR (105535890): gastric inhibitory polypeptide receptor [K04580]
  GLP1R (105544256): glucagon-like peptide 1 receptor [K04581]
  GLP2R (105534436): glucagon-like peptide 2 receptor [K04582]
  GCGR (105549938): glucagon receptor [K04583]
  GHRHR (105533688): growth hormone releasing hormone receptor [K04584]
  PTH1R (105540479): parathyroid hormone receptor 1 [K04585]
  PTH2R (105549397): parathyroid hormone receptor 2 [K04586]
  ADCYAP1R1 (105533687): pituitary adenylate cyclase-activating polypeptide type I receptor isoform X1 [K04587]
  SCTR (105542075): secretin receptor [K04588]
  VIPR1 (105542647): vasoactive intestinal peptide receptor 1 [K04589]
  GRM1 (105535378): metabotropic glutamate receptor 1 [K04603]
  GRM5 (105543126): metabotropic glutamate receptor 5 [K04604]
  GRM2 (105544040): metabotropic glutamate receptor 2 [K04605]
  GRM3 (105550958): metabotropic glutamate receptor 3 isoform X1 [K04606]
  GRM4 (105544186): metabotropic glutamate receptor 4 [K04607]
  GRM6 (105537310): metabotropic glutamate receptor 6 [K04608]
  GRM7 (105554262): metabotropic glutamate receptor 7 [K04609]
  GRM8 (105550864): metabotropic glutamate receptor 8 [K04610]
  GABBR1 (105548308): gamma-aminobutyric acid type B receptor subunit 1 isoform X1 [K04615]
  GABBR2 (105549294): gamma-aminobutyric acid type B receptor subunit 2 [K04615]
  GPR156 (105544613): gamma-aminobutyric acid type B receptor-like [K04617]
  CHRNA1 (105548045): nicotinic acetylcholine receptor alpha-1 [K04803]
  CHRNA2 (105542345): nicotinic acetylcholine receptor alpha-2 [K04804]
  CHRNA3 (105541611): nicotinic acetylcholine receptor alpha-3 [K04805]
  CHRNA4 (105548385): nicotinic acetylcholine receptor alpha-4 [K04806]
  CHRNA5 (105541624): nicotinic acetylcholine receptor alpha-5 [K04807]
  CHRNA6 (105554533): nicotinic acetylcholine receptor alpha-6 [K04808]
  CHRNA7 (105554214): nicotinic acetylcholine receptor alpha-7 [K04809]
  CHRNA9 (105542156): nicotinic acetylcholine receptor alpha-9 [K04810]
  CHRNA10 (105549251): nicotinic acetylcholine receptor alpha-10 [K04811]
  CHRNB1 (105549884): nicotinic acetylcholine receptor beta-1 [K04812]
  CHRNB2 (105544818): nicotinic acetylcholine receptor beta-2 [K04813]
  CHRNB3 (105554534): nicotinic acetylcholine receptor beta-3 [K04814]
  CHRNB4 (105541625): nicotinic acetylcholine receptor beta-4 [K04815]
  CHRND (105539796): nicotinic acetylcholine receptor delta [K04816]
  CHRNE (105549960): nicotinic acetylcholine receptor epsilon [K04817]
  CHRNG (105539798): nicotinic acetylcholine receptor gamma [K04818]
  TAAR1 (105535043): trace amine associated receptor [K05051]
  105535050: trace amine associated receptor [K05051]
  105535058: trace amine associated receptor [K05051]
  TAAR4 (105535067): trace amine associated receptor [K05051]
  TAAR5 (105535073): trace amine associated receptor [K05051]
  TAAR6 (105535080): trace amine associated receptor [K05051]
  TAAR8 (105535086): trace amine associated receptor [K05051]
  TAAR9 (105535095): trace amine associated receptor [K05051]
  NMUR1 (105552408): neuromedin U receptor 1 [K05052]
  NMUR2 (105540558): neuromedin U receptor 2 [K05053]
  MCHR2 (105555598): melanin-concentrating hormone receptor 2 [K05054]
  LEPR (105543518): leptin receptor isoform X1 [K05062]
  GHR (105529330): growth hormone receptor isoform X1 [K05080]
  PRLR (105531227): prolactin receptor [K05081]
  GABRA1 (105529502): gamma-aminobutyric acid receptor subunit alpha-1 isoform X1 [K05175]
  GABRA6 (105529504): gamma-aminobutyric acid receptor subunit alpha-6 [K05175]
  GABRA3 (105535172): gamma-aminobutyric acid receptor subunit alpha-3 [K05175]
  GABRA2 (105536046): gamma-aminobutyric acid receptor subunit alpha-2 isoform X1 [K05175]
  GABRA4 (105538263): gamma-aminobutyric acid receptor subunit alpha-4 isoform X1 [K05175]
  GABRA5 (105540758): gamma-aminobutyric acid receptor subunit alpha-5 [K05175]
  GABRB2 (105529505): gamma-aminobutyric acid receptor subunit beta-2 isoform X1 [K05181]
  GABRB1 (105535819): gamma-aminobutyric acid receptor subunit beta-1 [K05181]
  GABRB3 (105540756): gamma-aminobutyric acid receptor subunit beta-3 isoform X1 [K05181]
  GABRD (105544661): gamma-aminobutyric acid receptor subunit delta [K05184]
  GABRE (105533037): gamma-aminobutyric acid receptor subunit epsilon [K05185]
  GABRG2 (105529500): gamma-aminobutyric acid receptor subunit gamma-2 isoform X1 [K05186]
  GABRG1 (105533234): gamma-aminobutyric acid receptor subunit gamma-1 isoform X1 [K05186]
  GABRG3 (105540769): gamma-aminobutyric acid receptor subunit gamma-3 [K05186]
  GABRP (105530919): gamma-aminobutyric acid receptor subunit pi [K05189]
  GABRR2 (105542767): gamma-aminobutyric acid receptor subunit rho-2 isoform X1 [K05190]
  GABRR1 (105542768): gamma-aminobutyric acid receptor subunit rho-1 isoform X1 [K05190]
  GABRR3 (105544371): gamma-aminobutyric acid receptor subunit rho-3 [K05190]
  GABRQ (105535171): gamma-aminobutyric acid receptor subunit theta [K05192]
  GLRA1 (105543401): glycine receptor alpha-1 [K05193]
  GLRA2 (105550014): glycine receptor alpha-2 [K05194]
  GLRA3 (105530933): glycine receptor alpha-3 [K05195]
  GLRB (105532331): glycine receptor beta [K05196]
  GRIA1 (105540560): glutamate receptor 1 isoform X1 [K05197]
  GRIA2 (105532333): glutamate receptor 2 isoform X1 [K05198]
  GRIA3 (105554870): glutamate receptor 3 isoform X1 [K05199]
  GRIA4 (105555434): glutamate receptor 4 isoform X1 [K05200]
  GRIK1 (105553669): glutamate receptor, ionotropic kainate 1 [K05201]
  GRIK2 (105555602): glutamate receptor, ionotropic kainate 2 [K05202]
  GRIK3 (105545945): glutamate receptor, ionotropic kainate 3 [K05203]
  GRIK4 (105528266): glutamate receptor, ionotropic kainate 4 [K05204]
  GRIK5 (105541804): glutamate receptor, ionotropic kainate 5 [K05205]
  GRID1 (105550481): glutamate receptor delta-1 subunit [K05206]
  GRID2 (105536196): glutamate receptor delta-2 subunit [K05207]
  GRIN1 (105543326): glutamate receptor ionotropic, NMDA 1 [K05208]
  GRIN2A (105542605): glutamate receptor ionotropic, NMDA 2A [K05209]
  GRIN2B (105549192): glutamate receptor ionotropic, NMDA 2B [K05210]
  GRIN2C (105555518): glutamate receptor ionotropic, NMDA 2C [K05211]
  GRIN2D (105539212): glutamate receptor ionotropic, NMDA 2D [K05212]
  GRIN3A (105546764): glutamate receptor ionotropic, NMDA 3A [K05213]
  GRIN3B (105532885): glutamate receptor ionotropic, NMDA 3B [K05214]
  P2RX2 (105541281): P2X purinoceptor 2 [K05216]
  P2RX3 (105552881): P2X purinoceptor 3 [K05217]
  P2RX4 (105527938): P2X purinoceptor 4 [K05218]
  P2RX5 (105539975): P2X purinoceptor 5 [K05219]
  P2RX7 (105527939): P2X purinoceptor 7 [K05220]
  P2RX6 (105544772): P2X purinoceptor 6 [K05221]
  TRPV1 (105539946): transient receptor potential cation channel subfamily V member 1 [K05222]
  NMB (105553247): neuromedin B [K05223]
  GRP (105533294): gastrin-releasing peptide [K05224]
  APLN (105545808): apelin [K05225]
  CCK (105542649): cholecystokinin [K05226]
  EDN3 (105548345): endothelin-3 [K05227]
  POMC (105534022): pro-opiomelanocortin [K05228]
  PMCH (105534474): pro-melanin-concentrating hormone [K05229]
  NPY (105532401): neuropeptide Y [K05232]
  PPY (105543787): pancreatic polypeptide [K05234]
  NTS (105533047): neurotensin [K05235]
  SST (105553751): somatostatin [K05237]
  TAC1 (105535584): tachykinin 1 [K05239]
  TAC3 (105545558): tachykinin 3 [K05240]
  TAC4 (105529498): tachykinin 4 [K05241]
  OXT (105535598): oxytocin-neurophysin 1 [K05243]
  NPFF (105548525): neuropeptide FF-amide peptide [K05247]
  UTS2 (105540709): urotensin 2 [K05248]
  NMU (105548488): neuromedin U [K05249]
  FSHB (105528729): follitropin subunit beta [K05250]
  TSHB (105554361): thyrotropin subunit beta [K05251]
  GNRH1 (105531043): gonadotropin-releasing hormone [K05252]
  GNRH2 (105535577): gonadotropin-releasing hormone [K05252]
  TRH (105542207): thyrotropin-releasing hormone [K05253]
  GHRL (105549536): ghrelin [K05254]
  CRH (105536978): corticotropin-releasing hormone [K05256]
  UCN3 (105535731): urocortin 2/3 [K05257]
  UCN2 (105540381): urocortin 2/3 [K05257]
  GIP (105553339): gastric inhibitory polypeptide [K05258]
  GCG (105547416): glucagon [K05259]
  GHRH (105535795): growth hormone-releasing hormone [K05260]
  PTH (105554871): parathyroid hormone [K05261]
  ADCYAP1 (105551180): LOW QUALITY PROTEIN: pituitary adenylate cyclase-activating polypeptide [K05262]
  VIP (105551525): vasoactive intestinal peptide [K05264]
  MLN (105544184): motilin [K05265]
  LEP (105550852): leptin [K05424]
  105551725: somatotropin isoform X1 [K05438]
  105551727: somatotropin-like isoform X1 [K05438]
  105551728: somatotropin-like [K05438]
  105551730: somatotropin-like isoform X1 [K05438]
  105551752: somatotropin-like [K05438]
  PRL (105552490): prolactin [K05439]
  THRA (105553049): thyroid hormone receptor alpha [K05547]
  TSPO (105542447): translocator protein isoform X1 [K05770]
  TSPO2 (105544270): translocator protein 2 [K05770]
  NR3C1 (105549553): glucocorticoid receptor [K05771]
  DRD5 (105545056): dopamine receptor D5 [K05840]
  THRB (105535639): thyroid hormone receptor beta [K08362]
  NPFFR2 (105534340): neuropeptide FF receptor 2 [K08375]
  NPSR1 (105534380): neuropeptide S receptor [K08376]
  NPBWR2 (105535021): neuropeptides B/W receptor 2 [K08377]
  P2RY8 (105554240): P2Y purinoceptor 8 [K08386]
  P2RY11 (105549695): P2Y purinoceptor 11 [K08387]
  P2RY13 (105534084): P2Y purinoceptor 13 [K08388]
  RXFP3 (105531237): relaxin family peptide receptor 3 [K08397]
  RXFP4 (105548626): relaxin family peptide receptor 4 [K08398]
  LHB (105539165): lutropin subunit beta [K08521]
  CGA (105545831): glycoprotein hormones alpha chain isoform X1 [K08522]
  AGT (105528652): angiotensinogen isoform X1 [K09821]
  CALCB (105553478): calcitonin [K12332]
  CALCA (105553480): calcitonin [K12332]
  ADM (105531910): adrenomedullin [K12333]
  PDYN (105535351): proenkephalin-B isoform X1 [K15840]
  EDN1 (105546465): endothelin-1 [K16366]
  PGRMC1 (105537517): membrane-associated progesterone receptor component 1 [K17278]
  PGRMC2 (105551259): membrane-associated progesterone receptor component 2 [K17278]
  RLN2 (105545442): relaxin 1/2 [K21998]
  RLN3 (105540997): relaxin 3 [K22000]
  INSL5 (105550093): insulin-like 5 [K22001]
  KISS1 (105547060): metastasis-suppressor KiSS-1 [K23140]
  PTH2 (105539150): tuberoinfundibular peptide of 39 residues [K23143]
  SLURP1 (105536282): secreted Ly-6/uPAR-related protein 1 [K23681]
  UTS2B (105540657): urotensin-2B [K24267]
  APELA (105530285): apelin receptor early endogenous ligand [K25355]
  LYPD6 (105533109): Ly-6/uPAR domain-containing protein 6 [K25367]
  LYPD6B (105533108): Ly-6/uPAR domain-containing protein 6B [K25368]
  GPHA2 (105549119): glycoprotein hormone alpha-2 [K25483]
  GPHB5 (105538434): glycoprotein hormone beta-5 [K25484]
  NMS (105531634): neuromedin S [K25690]
  NPS (105552448): neuropeptide S [K25691]
  NPVF (105554731): pro-FMRFamide-related neuropeptide VF [K25692]
  SPX (105531539): spexin [K25694]
  PAQR9 (105554735): membrane progestin receptor epsilon [K26170]
  OGFRL1 (105544533): opioid growth factor receptor [K27951]
  OGFR (105548413): opioid growth factor receptor [K27951]

Name of this pathway: Neuroactive ligand-receptor interaction - Mandrillus leucophaeus (drill)
KEGG pathway mleu04080
Class: Environmental Information Processing > Signaling molecules and interaction
